Organism: Ignavibacterium album JCM 16511. Proteins placed by automatic annotation (unreviewed entries).

Other members. Genes: IALB_0672 (I0AHC7), IALB_0676 (I0AHD1), IALB_1774 (I0AKH4)

Pathway: methylamine degradation (one-carbon metabolism) in Ignavibacterium album JCM 16511.
